Transport, Outer Membrane in Bacillus bataviensis LMG 21833
Subsystem of EMBL GEMs Bacillus bataviensis LMG 21833, a genome-scale metabolic model of Bacillus bataviensis LMG 21833. It holds 15 reactions and 2 genes.
The model file names no subsystems; reactions are grouped by the subsystem or pathway that their identifiers have in BiGG, VMH, KEGG or MetaCyc, so a group may be only a fragment of its pathway.

1. Ketogluconate transport via diffusion  extracellular to periplasm (2DHGLCNtex)
   2-Dehydro-D-gluconate [extracellular space] ⇌ 2-Dehydro-D-gluconate [periplasm]

2. 3-methylbutanoic acid transport via diffusion (extracellular to periplasm) (3MBtex)
   3-Methylbutanoic acid [extracellular space] ⇌ 3-Methylbutanoic acid [periplasm]
   Genes: WP_007087520.1

3. Benzoate transport via diffusion (extracellular to periplasm) (BZtex)
   Benzoate [extracellular space] ⇌ Benzoate [periplasm]
   Genes: WP_007087520.1

4. Coprogen transport via ton system (extracellular) (CPGNtonex)
   Coprogen [extracellular space] + H+ [periplasm] → H+ [cytosol] + Coprogen [periplasm]

5. Cromate transport via diffusion (extracellular to periplasm) (CRO4tex)
   Chromate [extracellular space] ⇌ Chromate [periplasm]
   Genes: WP_007087520.1

6. Fatty acid (dodecanoate) transport via facilitated irreversible diffusion (extracellular to periplasm) (DDCAtexi)
   Dodecanoate (n-C12:0) [extracellular space] → Dodecanoate (n-C12:0) [periplasm]

7. Fe-enterobactin transport via ton system (extracellular) (FEENTERtonex)
   Fe-enterobactin [extracellular space] + H+ [periplasm] → H+ [cytosol] + Fe-enterobactin [periplasm]

8. Guanine transport via diffusion (extracellular to periplasm) (GUAtex)
   Guanine [extracellular space] ⇌ Guanine [periplasm]
   Genes: WP_007087520.1

9. 4-hydroxyphenylacetate transport via diffusion (extracellular to periplasm) (HPAtex)
   4-Hydroxyphenylacetate [extracellular space] ⇌ 4-Hydroxyphenylacetate [periplasm]
   Genes: WP_007088228.1

10. L-cysteate transport via ABC system  (extracellular to periplasm) (LCYSTtex)
   L-Cysteate [extracellular space] ⇌ L-Cysteate [periplasm]
   Genes: WP_007087520.1

11. Octadecanoate transport via facilitated irreversible diffusion (extracellular to periplasm) (OCDCAtexi)
   Octadecanoate (n-C18:0) [extracellular space] → Octadecanoate (n-C18:0) [periplasm]

12. Oxalate:Formate antiporter (extracellular to periplasm) (OXFOtex)
   Oxalate [extracellular space] ⇌ Oxalate [periplasm]
   Genes: WP_007087520.1

13. Protoheme transport irreversible out via diffusion (periplasm to extracellular) (PHEMEtiex)
   Protoheme [periplasm] → Protoheme [extracellular space]

14. Toluene  outer membrane porin transport (TOLtex)
   Toluene [extracellular space] ⇌ Toluene [periplasm]
   Genes: WP_007087520.1

15. Tetradecenoate transport via facilitated irreversible diffusion (extracellular to periplasm) (TTDCEAtexi)
   Tetradecenoate (n-C14:1) [extracellular space] → Tetradecenoate (n-C14:1) [periplasm]

Genes: WP_007087520.1, WP_007088228.1